# map04900 - Aspergillus luchuensis
KEGG pathway aluc04900
Organism: Aspergillus luchuensis (Eukaryotes > Fungi > Ascomycetes > Eurotiomycetes)
Genes are placed on KEGG's reference pathway by orthology. The organism may not use every step.

Genes:
* TGL1 (AKAW2_11778A): cholesterol esterase [K01052; EC 3.1.1.13]
* AKAW2_80308S: uncharacterized protein [K01054; EC 3.1.1.23]
* GCH1 (AKAW2_40548S): GTP cyclohydrolase 1 [K01495; EC 3.5.4.16]
* AKAW2_50145S: uncharacterized protein [K01495; EC 3.5.4.16]
* AKAW2_50202A: uncharacterized protein [K01495; EC 3.5.4.16]
* AKAW2_20388S: uncharacterized protein [K01593; EC 4.1.1.28, 4.1.1.105]
* RIM11 (AKAW2_60668S): regulator of ime2 [K03083; EC 2.7.11.26]
* HSP70_1 (AKAW2_11290A): 70-kilodalton heat shock protein [K03283]
* SSB1 (AKAW2_70740A): heat shock protein Ssb1 [K03283]
* HSP90 (AKAW2_40658S): heat shock protein 90 [K04079]
* PMK1 (AKAW2_51858S): MAP kinase Pmk1 [K04371; EC 2.7.11.24]
* GPB1 (AKAW2_31364A): guanine nucleotide-binding protein subunit beta 1 [K04536]
* GPA1 (AKAW2_30472S): guanine nucleotide-binding protein subunit alpha [K04630]
* GPA2 (AKAW2_30496S): guanine nucleotide-binding protein alpha-2 subunit [K04630]
* RPD3 (AKAW2_11480S): histone deacetylase [K06067; EC 3.5.1.98]
* TOR1 (AKAW2_70402S): phosphatidylinositol kinase-related protein kinase Tor1 [K07203; EC 2.7.11.1]
* TUB2 (AKAW2_30701A): beta-tubulin [K07375]
* RGR1 (AKAW2_11241S): mediator complex subunit [K15156]
